Organism: Jiangella alba. Proteins placed by automatic annotation (unreviewed entries).

Sub-pathway: pyridoxine 5'-phosphate from D-erythrose 4-phosphate
Step 3 of 5: phosphoserine transaminase (EC 2.6.1.52). Genes: serC (SAMN04488561_5448, A0A1H5PSI4)
  O-phospho-L-serine + 2-oxoglutarate = 3-phosphooxypyruvate + L-glutamate [RHEA:14329]
  4-(phosphooxy)-L-threonine + 2-oxoglutarate = (R)-3-hydroxy-2-oxo-4-phosphooxybutanoate + L-glutamate [RHEA:16573]

Pathway: pyridoxine 5'-phosphate biosynthesis (cofactor biosynthesis) in Jiangella alba.
